Cytoskeleton organisation
Beta vulgaris, MapMan bin assignment (PLAZA 5.0)

Identifier: 20
Child terms with annotated genes: Cytoskeleton organisation > microtubular network (86); Cytoskeleton organisation > microfilament network (82); Cytoskeleton organisation > actin and tubulin folding (22); Cytoskeleton organisation > nuclear dynamics (12); Cytoskeleton organisation > plastid movement (9); Cytoskeleton organisation > cytoskeleton-plasma membrane-cell wall interface (5); Cytoskeleton organisation > endoplasmic reticulum-cytoskeleton-plasma membrane interface (7)

Cytoskeleton organisation > microtubular network (86):
EL10Ac1g00313, EL10Ac1g00530, EL10Ac1g00551, EL10Ac1g00910, EL10Ac1g00999, EL10Ac1g01014, EL10Ac1g01039, EL10Ac1g02169, EL10Ac1g02189, EL10Ac1g02353, EL10Ac2g03146, EL10Ac2g03413, EL10Ac2g03990, EL10Ac2g04228, EL10Ac2g04440, EL10Ac3g04983, EL10Ac3g05603, EL10Ac3g05668, EL10Ac3g05887, EL10Ac3g06015, EL10Ac3g06309, EL10Ac3g06608, EL10Ac3g06837, EL10Ac3g06875, EL10Ac3g06877,
EL10Ac3g07197, EL10Ac3g07207, EL10Ac3g07267, EL10Ac3g07421, EL10Ac4g07516, EL10Ac4g07626, EL10Ac4g07897, EL10Ac4g07989, EL10Ac4g08530, EL10Ac4g08610, EL10Ac4g09080, EL10Ac4g09307, EL10Ac4g09349, EL10Ac4g09664, EL10Ac4g09698, EL10Ac4g09864, EL10Ac4g09929, EL10Ac4g10018, EL10Ac4g10383, EL10Ac5g10627, EL10Ac5g10969, EL10Ac5g10979, EL10Ac5g11437, EL10Ac5g11820, EL10Ac5g12646,
EL10Ac5g12782, EL10Ac5g12822, EL10Ac5g13058, EL10Ac5g13063, EL10Ac6g13672, EL10Ac6g14020, EL10Ac6g14077, EL10Ac6g14723, EL10Ac6g14953, EL10Ac6g15012, EL10Ac6g15211, EL10Ac6g15692, EL10Ac7g15934, EL10Ac7g16248, EL10Ac7g16261, EL10Ac7g16451, EL10Ac7g16897, EL10Ac7g17305, EL10Ac7g17335, EL10Ac7g17351, EL10Ac7g17514, EL10Ac7g17585, EL10Ac7g18200, EL10Ac8g18500, EL10Ac8g18547,
EL10Ac8g18925, EL10Ac8g18967, EL10Ac8g19916, EL10Ac8g20506, EL10Ac9g21637, EL10Ac9g21667, EL10Ac9g21810, EL10Ac9g22015, EL10As7g23764, EL10As7g23790, EL10As8g23844

Cytoskeleton organisation > microfilament network (82):
EL10Ac2g03432, EL10Ac9g21025, EL10Ac4g09914, EL10Ac8g20597, EL10Ac4g09075, EL10Ac7g17385, EL10Ac3g05009, EL10Ac6g13754, EL10Ac2g03969, EL10Ac3g07270, EL10Ac5g10445, EL10Ac6g15444, EL10Ac6g13109, EL10Ac9g20651, EL10Ac9g21399, EL10Ac3g06401, EL10Ac3g07094, EL10Ac5g10404, EL10Ac9g22980, EL10Ac1g00482, EL10Ac5g10642, EL10Ac8g19428, EL10Ac4g09788, EL10Ac6g13440, EL10Ac2g03145,
EL10Ac3g05657, EL10Ac2g03434, EL10Ac8g19151, EL10Ac1g00994, EL10Ac7g16386, EL10Ac4g07645, EL10Ac6g15445, EL10Ac1g00338, EL10Ac7g16009, EL10Ac5g10875, EL10Ac3g05632, EL10Ac1g00782, EL10Ac8g18784, EL10Ac7g16156, EL10Ac2g04753, EL10Ac4g07991, EL10Ac4g08056, EL10Ac3g05268, EL10Ac2g03764, EL10Ac3g06467, EL10Ac5g10624, EL10Ac7g17739, EL10Ac4g10080, EL10Ac6g15632, EL10Ac7g15848,
EL10Ac6g13306, EL10Ac8g20143, EL10Ac5g10559, EL10Ac4g09928, EL10Ac1g00483, EL10Ac5g10519, EL10Ac7g17022, EL10Ac2g03167, EL10Ac3g04954, EL10Ac2g02670, EL10As2g23190, EL10Ac3g05505, EL10Ac3g06120, EL10Ac9g21728, EL10Ac5g11910, EL10Ac2g04115, EL10Ac5g10578, EL10Ac4g09047, EL10Ac8g18779, EL10Ac9g20953, EL10Ac6g15203, EL10Ac7g17141, EL10Ac2g04166, EL10Ac2g03968, EL10Ac8g18449,
EL10Ac8g18361, EL10Ac8g18363, EL10Ac5g10429, EL10Ac8g18854, EL10Ac2g04888, EL10Ac7g16113, EL10Ac1g00546

Cytoskeleton organisation > actin and tubulin folding (22):
EL10Ac3g05527, EL10Ac7g16258, EL10Ac2g03616, EL10Ac6g15558, EL10Ac4g09163, EL10Ac5g10569, EL10Ac2g03665, EL10Ac6g13920, EL10Ac6g14591, EL10Ac4g09702, EL10Ac9g22978, EL10Ac3g06108, EL10Ac7g16286, EL10Ac1g00864, EL10Ac4g08419, EL10Ac3g06816, EL10As2g23192, EL10Ac5g12659, EL10Ac8g19712, EL10Ac8g19200, EL10Ac5g11495, EL10Ac4g08427

Cytoskeleton organisation > nuclear dynamics (12):
EL10Ac6g14944 EL10Ac4g08805 EL10Ac6g14522 EL10Ac6g14658 EL10Ac4g08045 EL10Ac3g06814 EL10Ac4g08434 EL10Ac1g01276 EL10Ac2g04618 EL10Ac2g03740 EL10Ac4g09549 EL10Ac5g12936

Cytoskeleton organisation > plastid movement (9):
EL10Ac2g03811, EL10Ac5g11774, EL10Ac4g08845, EL10Ac5g12941, EL10Ac1g01890, EL10Ac2g04529, EL10Ac4g08635, EL10Ac6g15211, EL10Ac4g08165

Cytoskeleton organisation > cytoskeleton-plasma membrane-cell wall interface (5):
EL10Ac6g14895 EL10Ac6g14896 EL10Ac9g20866 EL10Ac3g06097 EL10Ac9g21760

Cytoskeleton organisation > endoplasmic reticulum-cytoskeleton-plasma membrane interface (7):
EL10Ac1g00577, EL10Ac1g00839, EL10Ac1g00842, EL10Ac5g12287, EL10Ac3g05839, EL10Ac5g13075, EL10Ac7g17385
